One subsystem of EMBL GEMs Devosia epidermidihirudinis E84, a genome-scale metabolic model of Devosia epidermidihirudinis E84: 18 reactions and 18 genes.
The model file names no subsystems; reactions are grouped by the subsystem or pathway that their identifiers have in BiGG, VMH, KEGG or MetaCyc, so a group may be only a fragment of its pathway.

1. Murein D,D-endopeptidase (murein4px4px4p) (periplasm)
   H2O + Three disacharide linked murein units (tetrapeptide crosslinked tetrapeptide (A2pm->D-ala) & tetrapeptide corsslinked tetrapeptide (A2pm->D-ala)) (middle of chain) → Three disacharide linked murein units (tetrapeptide crosslinked tetrapeptide (A2pm->D-ala), one uncrosslinked tetrapaptide) (middle of chain)  (periplasm)

2. Murein lytic transglycosylase (murein4px4p4p) (periplasm)
   Three disacharide linked murein units (tetrapeptide crosslinked tetrapeptide (A2pm->D-ala), one uncrosslinked tetrapaptide) (middle of chain) → N-Acetyl-D-glucosamine(anhydrous)N-Acetylmuramyl-tetrapeptide + Two disacharide linked murein units, tetrapeptide corsslinked tetrapeptide (A2pm->D-ala) (middle of chain)  (periplasm)
   Genes: WP_046139914.1 or WP_052726278.1

3. N-Acetyl-D-glucosamine(anhydrous)N-Acetylmuramyl-tetrapeptide amidase (periplasm)
   N-Acetyl-D-glucosamine(anhydrous)N-Acetylmuramyl-tetrapeptide + H2O → L-alanine-D-glutamate-meso-2,6-diaminoheptanedioate-D-alanine + N-Acetyl-D-glucosamine(anhydrous)N-Acetylmuramic acid  (periplasm)
   Genes: WP_052726587.1

4. Tetrapeptide (LalaDgluMdapDala) transport via ABC system (periplasm)
   ATP [cytosol] + H2O [cytosol] + L-alanine-D-glutamate-meso-2,6-diaminoheptanedioate-D-alanine [periplasm] → L-alanine-D-glutamate-meso-2,6-diaminoheptanedioate-D-alanine [cytosol] + ADP [cytosol] + H+ [cytosol] + Phosphate [cytosol]
   Genes: WP_046139980.1 and WP_046139981.1 and WP_046139982.1 and WP_046139983.1 and WP_046139984.1

5. Tetrapeptide L,D-carboxypeptidase
   L-alanine-D-glutamate-meso-2,6-diaminoheptanedioate-D-alanine + H2O → L-alanine-D-glutamate-meso-2,6-diaminoheptanedioate + D-Alanine  (cytosol)
   Genes: WP_046138326.1

6. UDP-N-acetylmuramate:L-alanyl-gamma-D-glutamyl-meso-diaminopimelate ligase
   L-alanine-D-glutamate-meso-2,6-diaminoheptanedioate + ATP + UDP-N-acetylmuramate → ADP + H+ + Phosphate + UDP-N-acetylmuramoyl-L-alanyl-D-gamma-glutamyl-meso-2,6-diaminopimelate  (cytosol)

7. GlcNAc-anhMurNAc transport in via proton symport (periplasm)
   N-Acetyl-D-glucosamine(anhydrous)N-Acetylmuramic acid [periplasm] + H+ [periplasm] → N-Acetyl-D-glucosamine(anhydrous)N-Acetylmuramic acid [cytosol] + H+ [cytosol]

8. N-Acetyl-D-glucosamine(anhydrous)N-Acetylmuramyl beta -1,4-N-acetylglucosaminidase
   N-Acetyl-D-glucosamine(anhydrous)N-Acetylmuramic acid + H2O → N-Acetyl-D-glucosamine + 1,6-anhydrous-N-Acetylmuramate  (cytosol)
   Genes: WP_052726634.1

9. N-acetylglucosamine kinase, EC 2.7.1.59
   N-Acetyl-D-glucosamine + ATP → N-Acetyl-D-glucosamine 6-phosphate + ADP + H+  (cytosol)
   Genes: WP_046140091.1

10. 1,6-anhydrous-N-Acetylmuramate kinase
   1,6-anhydrous-N-Acetylmuramate + ATP + H2O → N-acetylmuramate 6-phosphate + ADP + H+  (cytosol)
   Genes: WP_046140654.1

11. Murein D,D-endopeptidase (murein4px4p) (periplasm)
   H2O + Two disacharide linked murein units, tetrapeptide corsslinked tetrapeptide (A2pm->D-ala) (middle of chain) → Two linked disacharide tetrapeptide murein units (uncrosslinked, middle of chain)  (periplasm)

12. Murein lytic transglycosylase (murein4p4p) (periplasm)
   Two linked disacharide tetrapeptide murein units (uncrosslinked, middle of chain) → 2 N-Acetyl-D-glucosamine(anhydrous)N-Acetylmuramyl-tetrapeptide  (periplasm)
   Genes: WP_046139914.1 or WP_052726278.1

13. Murein L,D-endopeptidase (murein3px3p) (periplasm)
   H2O + Two disacharide linked murein units, tripeptide crosslinked tripeptide (A2pm->A2pm) (middle of chain) → Two linked disacharide tripeptide murein units (uncrosslinked, middle of chain)  (periplasm)
   Genes: WP_046139819.1 or WP_046140482.1 or WP_046140483.1 or WP_052726220.1 or WP_052726585.1

14. Murein lytic transglycosylase (murein3p3p) (periplasm)
   Two linked disacharide tripeptide murein units (uncrosslinked, middle of chain) → 2 N-Acetyl-D-glucosamine(anhydrous)N-Acetylmuramyl-tripeptide  (periplasm)
   Genes: WP_046139914.1 or WP_052726278.1

15. N-Acetyl-D-glucosamine(anhydrous)N-Acetylmuramyl-tripeptide amidase (periplasm)
   N-Acetyl-D-glucosamine(anhydrous)N-Acetylmuramyl-tripeptide + H2O → L-alanine-D-glutamate-meso-2,6-diaminoheptanedioate + N-Acetyl-D-glucosamine(anhydrous)N-Acetylmuramic acid  (periplasm)
   Genes: WP_052726587.1

16. Tripeptide (LalaDgluMdap) transport via ABC system (periplasm)
   ATP [cytosol] + H2O [cytosol] + L-alanine-D-glutamate-meso-2,6-diaminoheptanedioate [periplasm] → L-alanine-D-glutamate-meso-2,6-diaminoheptanedioate [cytosol] + ADP [cytosol] + H+ [cytosol] + Phosphate [cytosol]
   Genes: WP_046137500.1 and WP_046139981.1 and WP_046139982.1 and WP_046139983.1 and WP_046139984.1

17. Murein L,D-endopeptidase (murein5px3p) (periplasm)
   H2O + Two disacharide linked murein units, pentapeptide corsslinked tripeptide (A2pm->A2pm) (middle of chain) → Two linked disacharide pentapeptide and tripeptide murein units (uncrosslinked, middle of chain)  (periplasm)
   Genes: WP_046139819.1 or WP_046140482.1 or WP_046140483.1 or WP_052726220.1 or WP_052726585.1

18. Murein lytic transglycosylase (murein4p3p) (periplasm)
   Two linked disacharide tetrapeptide and tripeptide murein units (uncrosslinked, middle of chain) → N-Acetyl-D-glucosamine(anhydrous)N-Acetylmuramyl-tripeptide + N-Acetyl-D-glucosamine(anhydrous)N-Acetylmuramyl-tetrapeptide  (periplasm)
   Genes: WP_046139914.1 or WP_052726278.1

Subsystem: Murein Recycling